# Peroxisome - Talpa occidentalis (Iberian mole)
KEGG pathway tod04146
Organism: Talpa occidentalis (Iberian mole) (Eukaryotes > Animals > Mammals > Eulipotyphla)
Genes are placed on KEGG's reference pathway by orthology. The organism may not use every step.
Class: Cellular Processes > Transport and catabolism

## Interactions and regulation (reference wiring, genes placed by orthology)
PEX1 is linked to PEX6 (relation type not given).
PEX6 is linked to PEX26 (relation type not given).
PEX7 is linked to PEX5/PEX5L (relation type not given).
PEX5/PEX5L is linked to PEX14 (relation type not given).
PEX13 is linked to PEX14 (relation type not given).

## Genes
IDH2 (119244232): isocitrate dehydrogenase [NADP], mitochondrial isoform X1 [K00031; EC 1.1.1.42]
IDH1 (119256155): isocitrate dehydrogenase [NADP] cytoplasmic [K00031; EC 1.1.1.42]
XDH (119259422): xanthine dehydrogenase/oxidase isoform X1 [K00106; EC 1.17.1.4, 1.17.3.2]
ACOX1 (119230382): peroxisomal acyl-coenzyme A oxidase 1 isoform X1 [K00232; EC 1.3.3.6]
ACOX3 (119260761): peroxisomal acyl-coenzyme A oxidase 3 [K00232; EC 1.3.3.6]
DDO (119253410): D-aspartate oxidase isoform X1 [K00272; EC 1.4.3.1]
DAO (119244886): D-amino-acid oxidase isoform X1 [K00273; EC 1.4.3.3]
PIPOX (119230775): peroxisomal sarcosine oxidase isoform X1 [K00306; EC 1.5.3.1, 1.5.3.7]
PAOX (119234105): peroxisomal N(1)-acetyl-spermine/spermidine oxidase [K00308; EC 1.5.3.13]
PHYH (119244695): phytanoyl-CoA dioxygenase, peroxisomal [K00477; EC 1.14.11.18]
CRAT (119230769): carnitine O-acetyltransferase isoform X1 [K00624; EC 2.3.1.7]
GNPAT (119244606): dihydroxyacetone phosphate acyltransferase [K00649; EC 2.3.1.42]
BAAT (119232402): bile acid-CoA:amino acid N-acyltransferase isoform X1 [K00659; EC 2.3.1.65, 3.1.2.27, 3.1.2.2]
AGPS (119255971): alkyldihydroxyacetonephosphate synthase, peroxisomal [K00803; EC 2.5.1.26]
AGXT (119254906): alanine--glyoxylate aminotransferase [K00830; EC 2.6.1.44, 2.6.1.45, 2.6.1.51]
MVK (119244877): mevalonate kinase [K00869; EC 2.7.1.36]
MLYCD (119249135): malonyl-CoA decarboxylase, mitochondrial [K01578; EC 4.1.1.9]
HMGCL (119237263): hydroxymethylglutaryl-CoA lyase, mitochondrial isoform X1 [K01640; EC 4.1.3.4]
HMGCLL1 (119252577): 3-hydroxymethyl-3-methylglutaryl-CoA lyase, cytoplasmic isoform X1 [K01640; EC 4.1.3.4]
AMACR (119260837): alpha-methylacyl-CoA racemase isoform X2 [K01796; EC 5.1.99.4]
ACSL5 (119233854): long-chain-fatty-acid--CoA ligase 5 isoform X1 [K01897; EC 6.2.1.3]
ACSL6 (119242920): long-chain-fatty-acid--CoA ligase 6 isoform X2 [K01897; EC 6.2.1.3]
ACSL4 (119245969): long-chain-fatty-acid--CoA ligase 4 isoform X1 [K01897; EC 6.2.1.3]
ACSL3 (119256255): fatty acid CoA ligase Acsl3 [K01897; EC 6.2.1.3]
119256986: LOW QUALITY PROTEIN: long-chain-fatty-acid--CoA ligase 4-like [K01897; EC 6.2.1.3]
ACSL1 (119257943): long-chain-fatty-acid--CoA ligase 1 [K01897; EC 6.2.1.3]
NUDT13 (119234136): NAD(P)H pyrophosphatase NUDT13, mitochondrial isoform X1 [K03426; EC 3.6.1.22]
NUDT12 (119261050): NAD-capped RNA hydrolase NUDT12 [K03426; EC 3.6.1.22]
CAT (119255369): catalase [K03781; EC 1.11.1.6]
SOD2 (119252977): superoxide dismutase [Mn], mitochondrial [K04564; EC 1.15.1.1]
SOD1 (119257243): superoxide dismutase [Cu-Zn] [K04565; EC 1.15.1.1]
ABCD1 (119245807): ATP-binding cassette sub-family D member 1 [K05675; EC 7.6.2.4]
ABCD2 (119248502): ATP-binding cassette sub-family D member 2 [K05676; EC 7.6.2.4]
ABCD3 (119237149): ATP-binding cassette sub-family D member 3 [K05677; EC 7.6.2.4]
ABCD4 (119239370): lysosomal cobalamin transporter ABCD4 isoform X1 [K05678; EC 7.6.2.8]
CROT (119244692): peroxisomal carnitine O-octanoyltransferase isoform X1 [K05940; EC 2.3.1.137]
PEX2 (119240563): peroxisome biogenesis factor 2 isoform X1 [K06664; EC 2.3.2.27, 2.3.2.36]
ACAA1 (119258017): 3-ketoacyl-CoA thiolase, peroxisomal [K07513; EC 2.3.1.16]
EHHADH (119257360): peroxisomal bifunctional enzyme [K07514; EC 4.2.1.17, 1.1.1.35, 5.3.3.8]
PECR (119256181): peroxisomal trans-2-enoyl-CoA reductase [K07753; EC 1.3.1.38]
EPHX2 (119258012): bifunctional epoxide hydrolase 2 [K08726; EC 3.3.2.10, 3.1.3.76]
SLC27A2 (119237923): long-chain fatty acid transport protein 2 [K08746; EC 6.2.1.-, 6.2.1.3]
SCP2 (119235516): sterol carrier protein 2 [K08764; EC 2.3.1.176]
ACOX2 (119230556): peroxisomal acyl-coenzyme A oxidase 2 [K10214; EC 1.17.99.3]
119238938: dehydrogenase/reductase SDR family member 4 [K11147; EC 1.1.-.-]
PRDX5 (119250019): peroxiredoxin-5, mitochondrial [K11187; EC 1.11.1.24]
HAO2 (119236266): 2-Hydroxyacid oxidase 2 isoform X1 [K11517; EC 1.1.3.15]
119242231: LOW QUALITY PROTEIN: 2-Hydroxyacid oxidase 1-like [K11517; EC 1.1.3.15]
HAO1 (119253707): 2-Hydroxyacid oxidase 1 isoform X2 [K11517; EC 1.1.3.15]
ACOT8 (119236001): acyl-coenzyme A thioesterase 8 [K11992; EC 3.1.2.27]
HACL1 (119256849): 2-hydroxyacyl-CoA lyase 1 [K12261; EC 4.1.2.63]
HSD17B4 (119243559): peroxisomal multifunctional enzyme type 2 isoform X1 [K12405; EC 1.1.1.-, 4.2.1.107, 4.2.1.119]
ECH1 (119249282): delta(3,5)-Delta(2,4)-dienoyl-CoA isomerase, mitochondrial [K12663; EC 5.3.3.21]
DECR2 (119242067): peroxisomal 2,4-dienoyl-CoA reductase [(3E)-enoyl-CoA-producing] [K13237; EC 1.3.1.124]
119243968: enoyl-CoA delta isomerase 2-like isoform X1 [K13239; EC 5.3.3.8]
119251820: enoyl-CoA delta isomerase 2-like [K13239; EC 5.3.3.8]
119251822: LOW QUALITY PROTEIN: enoyl-CoA delta isomerase 2-like [K13239; EC 5.3.3.8]
119251863: enoyl-CoA delta isomerase 2-like [K13239; EC 5.3.3.8]
NOS2 (119231002): nitric oxide synthase, inducible [K13241; EC 1.14.13.39]
PMVK (119235845): phosphomevalonate kinase isoform X1 [K13273; EC 2.7.4.2]
PRDX1 (119235974): peroxiredoxin-1 [K13279; EC 1.11.1.24]
119246098: LOW QUALITY PROTEIN: peroxiredoxin-1-like [K13279; EC 1.11.1.24]
GSTK1 (119248029): glutathione S-transferase kappa 1 [K13299; EC 2.5.1.18]
PEX16 (119255323): peroxin-16 [K13335]
PEX3 (119252941): peroxin-3 [K13336]
119252960: peroxin-3 [K13336]
PEX19 (119241399): peroxin-19 [K13337]
PEX1 (119242073): peroxin-1 [K13338; EC 3.6.4.-]
PEX6 (119252475): peroxin-6 [K13339; EC 3.6.4.-]
PEX26 (119247869): peroxin-26 [K13340]
PEX7 (119252908): peroxin-7 [K13341]
PEX5 (119247756): peroxin-5 [K13342]
PEX5L (119257314): peroxin-5 [K13342]
PEX14 (119237107): peroxin-14 [K13343]
PEX13 (119258976): peroxin-13 [K13344]
PEX12 (119232186): peroxisome assembly protein 12 [K13345]
PEX10 (119236032): LOW QUALITY PROTEIN: peroxisome biogenesis factor 10 [K13346; EC 2.3.2.27]
PXMP2 (119245098): peroxisomal membrane protein 2 [K13347]
MPV17L2 (119241121): protein Mpv17 [K13348]
MPV17 (119259461): protein Mpv17 [K13348]
MPV17L (119240200): Mpv17-like protein [K13349]
PXMP4 (119234006): peroxisomal membrane protein 4 [K13350]
PEX11A (119244226): peroxisomal membrane protein 11A isoform X1 [K13351]
PEX11B (119235276): peroxisomal membrane protein 11B [K13352]
PEX11G (119240422): peroxisomal membrane protein 11C isoform X1 [K13353]
SLC25A17 (119247230): peroxisomal membrane protein PMP34 isoform X1 [K13354]
NUDT19 (119249206): acyl-coenzyme A diphosphatase NUDT19 [K13355; EC 3.6.1.77]
FAR2 (119247607): fatty acyl-CoA reductase 2 [K13356; EC 1.2.1.84]
FAR1 (119255487): fatty acyl-CoA reductase 1 isoform X2 [K13356; EC 1.2.1.84]
NUDT7 (119249101): peroxisomal coenzyme A diphosphatase NUDT7 isoform X1 [K17879; EC 3.6.1.77]
